Bradyrhizobium diazoefficiens S13E-Bd
=====================================

Carbohydrate-active enzymes of this genome, by CAZy family (locus or protein name [GenBank protein]).
Taxonomy ID: 1355477
Lineage: cellular organisms; Bacteria; Pseudomonadati; Pseudomonadota; Alphaproteobacteria; Hyphomicrobiales; Nitrobacteraceae; Bradyrhizobium
Glycoside Hydrolases (GH) in 37 proteins; GlycosylTransferases (GT) in 63 proteins; Carbohydrate Esterases (CE) in 8 proteins; Carbohydrate-Binding Modules (CBM) in 5 proteins

GH1 (2): QNN01_05125 [WLA66213.1]; QNN01_14705 [WLA67808.1]
GH3 (2): QNN01_39655 [WLA64370.1]; QNN01_21580 (NagZ) [WLA69009.1]
GH5 (1): QNN01_17345 [WLA69351.1]
GH12 (1): QNN01_43185 [WLA64950.1]
GH13 (4): QNN01_45135 [WLA65282.1]; QNN01_11780 [WLA67302.1]; QNN01_11775 (TreS) [WLA67301.1]; QNN01_11755 (TreY) [WLA67297.1]
GH15 (1): QNN01_11790 [WLA67304.1]
GH16 (1): QNN01_05120 [WLA66212.1]
GH17 (1): QNN01_23505 [WLA61538.1]
GH17+GT2 (1): QNN01_23495 [WLA61536.1]
GH23 (6): QNN01_28490 [WLA62403.1]; QNN01_33765 [WLA63334.1]; QNN01_37200 [WLA63946.1]; QNN01_21500 [WLA68994.1]; QNN01_19405 [WLA68628.1]; QNN01_06805 [WLA66495.1]
GH28 (1): QNN01_07965 [WLA66673.1]
GH39 (1): QNN01_35700 [WLA69550.1]
GH77 (1): QNN01_11785 (MalQ) [WLA67303.1]
GH79 (1): QNN01_11585 [WLA67263.1]
GH102 (1): QNN01_01450 [WLA65592.1]
GH103 (6): QNN01_37895 [WLA64066.1]; QNN01_35320 [WLA63608.1]; QNN01_26545 [WLA62048.1]; QNN01_24880 [WLA61760.1]; QNN01_12200 [WLA67381.1]; QNN01_21745 [WLA69036.1]
GH130 (1): QNN01_19385 [WLA68625.1]
GH176 (1): QNN01_33475 [WLA63284.1]
GHnc (1): QNN01_35730 [WLA63683.1]
GT1 (1): QNN01_33865 [WLA63351.1]
GT2 (15): QNN01_24445 [WLA61686.1]; QNN01_39140 [WLA64283.1]; QNN01_39400 [WLA64327.1]; QNN01_29135 [WLA62516.1]; QNN01_31550 [WLA62939.1]; QNN01_39405 [WLA64328.1]; QNN01_27890 [WLA62294.1]; QNN01_12100 [WLA67362.1]; QNN01_15915 [WLA68022.1]; QNN01_16060 [WLA68049.1]; QNN01_07610 (NodC) [WLA66623.1]; QNN01_16015 [WLA68040.1]; QNN01_15965 [WLA68030.1]; QNN01_10780 [WLA67127.1]; QNN01_35315 [WLA69547.1]
GT4 (22): QNN01_23045 (fragment) [WLA61460.1]; QNN01_35710 [WLA63679.1]; QNN01_35685 [WLA63675.1]; QNN01_35680 [WLA63674.1]; QNN01_35720 [WLA63681.1]; QNN01_43600 [WLA65016.1]; QNN01_23035 [WLA61458.1]; QNN01_33485 [WLA63286.1]; QNN01_35705 [WLA63678.1]; QNN01_30755 [WLA62803.1]; QNN01_15945 [WLA68026.1]; QNN01_13855 [WLA67662.1]; QNN01_08765 [WLA66784.1]; QNN01_05380 [WLA66259.1]; QNN01_17315 [WLA68267.1]; QNN01_12455 [WLA67425.1]; QNN01_20280 [WLA69387.1]; QNN01_45250 (fragment) [WLA69638.1]; QNN01_13890 [WLA67668.1]; QNN01_13850 [WLA67661.1]; QNN01_19380 [WLA68624.1]; QNN01_16575 [WLA68132.1]
GT5 (2): QNN01_33340 (GlgA) [WLA63260.1]; QNN01_13420 (GlgA) [WLA67588.1]
GT19 (1): QNN01_21040 (LpxB) [WLA68908.1]
GT20 (2): QNN01_03250 [WLA65908.1]; QNN01_10760 [WLA67123.1]
GT23 (1): QNN01_07640 [WLA66628.1]
GT26 (1): QNN01_39420 [WLA64331.1]
GT28 (1): QNN01_12620 (MurG) [WLA67453.1]
GT30 (1): QNN01_39085 [WLA64273.1]
GT32 (1): QNN01_02270 [WLA65739.1]
GT35 (1): QNN01_43470 [WLA64993.1]
GT39 (1): QNN01_35500 [WLA63640.1]
GT41 (4): QNN01_29020 (fragment) [WLA62496.1]; QNN01_29030 (fragment) [WLA62498.1]; QNN01_19700 [WLA68680.1]; QNN01_24380 [WLA69440.1]
GT51 (5): QNN01_24460 (PbpC) [WLA61689.1]; QNN01_31605 [WLA62948.1]; QNN01_22955 [WLA61445.1]; QNN01_45090 [WLA65276.1]; QNN01_44905 (MtgA) [WLA69631.1]
GT119 (1): QNN01_12615 (FtsW) [WLA67452.1]
GT121 (1): QNN01_16595 [WLA68135.1]
GTnc (1): QNN01_34980 [WLA63547.1]
CE4 (6): QNN01_01920 [WLA65678.1]; QNN01_18875 [WLA69368.1]; QNN01_07605 (NodB) [WLA66622.1]; QNN01_18870 [WLA68537.1]; QNN01_21895 [WLA69064.1]; QNN01_14780 (PuuE) [WLA67823.1]
CE8 (1): QNN01_07970 [WLA66674.1]
CE11 (1): QNN01_12655 (LpxC) [WLA67459.1]
CBM48+GH13 (3): QNN01_11760 (TreZ) [WLA67298.1]; QNN01_11765 (GlgX) [WLA67299.1]; QNN01_11770 (GlgB) [WLA67300.1]
CBM50 (1): QNN01_03025 [WLA65873.1]
CBM50+CBM50 (1): QNN01_21635 [WLA69020.1]